Glyoxylate and dicarboxylate metabolism - Prunus persica (peach)
KEGG pathway pper00630
Organism: Prunus persica (peach) (Eukaryotes > Plants > Eudicots > Rose family)
Derived from the reference map by orthology, which does not show that the pathway is active here.
Class: Metabolism > Carbohydrate metabolism

## Photorespiration (module M00532, complete in this genome)
1) D-Ribulose 1,5-bisphosphate => 2-Phosphoglycolate + 3-Phospho-D-glycerate. D-Ribulose 1,5-bisphosphate + Oxygen <=> 3-Phospho-D-glycerate + 2-Phosphoglycolate (R03140, EC 4.1.1.39). Catalysed by ribulose-bisphosphate carboxylase large chain: rbcL (9978733); ribulose-bisphosphate carboxylase small chain: 18783492, 18793848, 18789951.
2) 2-Phosphoglycolate => Glycolate. 2-Phosphoglycolate + H2O <=> Glycolate + Orthophosphate (R01334, EC 3.1.3.18). Catalysed by phosphoglycolate phosphatase: 18775585, 18785342, 18778328.
3) Glycolate + Oxygen <=> Glyoxylate + Hydrogen peroxide (R00475, EC 1.1.3.15). Catalysed by (S)-2-hydroxy-acid oxidase: 109947425, 18779102, 18778995, 18782817.
4) Hydrogen peroxide => Oxygen. 2 Hydrogen peroxide <=> Oxygen + 2 H2O (R00009, EC 1.11.1.6). Catalysed by catalase: 18777304, 18776773.
5) From the product of step 3: Glyoxylate + L-Glutamate => 2-Oxoglutarate + Glycine. Glycine + 2-Oxoglutarate <=> Glyoxylate + L-Glutamate (R00372, EC 2.6.1.4, 2.6.1.44). Catalysed by alanine-glyoxylate transaminase / serine-glyoxylate transaminase / serine-pyruvate transaminase: 18781078; glutamate--glyoxylate aminotransferase: 18788891.
* Alternative to step 5: Glyoxylate => Glycine. L-Alanine + Glyoxylate <=> Pyruvate + Glycine (R00369, EC 2.6.1.44). Catalysed by alanine-glyoxylate transaminase / serine-glyoxylate transaminase / serine-pyruvate transaminase: 18781078; glutamate--glyoxylate aminotransferase: 18788891.
6) Glycine => L-Serine. 5,10-Methylenetetrahydrofolate + Glycine + H2O <=> Tetrahydrofolate + L-Serine (R00945, EC 2.1.2.1). Catalysed by glycine hydroxymethyltransferase: 18766436, 18781854, 18774648, 18793358, 18792728, 18791514, 18792086.
7) L-Serine + Glyoxylate <=> Hydroxypyruvate + Glycine (R00588, EC 2.6.1.45). Catalysed by alanine-glyoxylate transaminase / serine-glyoxylate transaminase / serine-pyruvate transaminase: 18781078.
8) Hydroxypyruvate => D-Glycerate. D-Glycerate + NAD+ <=> Hydroxypyruvate + NADH + H+ (R01388, EC 1.1.1.29, 1.1.1.81). Catalysed by glycerate dehydrogenase: 18766854, 18770318; glyoxylate/hydroxypyruvate reductase: 18785893, 109947468, 18787292, 18787444, 18786725. Alternatively: D-Glycerate + NADP+ <=> Hydroxypyruvate + NADPH + H+ (R01392, EC 1.1.1.79, 1.1.1.81). Catalysed by glyoxylate/hydroxypyruvate reductase: 18785893, 109947468, 18787292, 18787444, 18786725; glyoxylate/succinic semialdehyde reductase: 18769728, 18782190.
9) D-Glycerate => 3-Phospho-D-glycerate. ATP + D-Glycerate <=> ADP + 3-Phospho-D-glycerate (R01514, EC 2.7.1.31). Catalysed by D-glycerate 3-kinase: 18782619.
10) From the product of step 7: Glycine => Ammonia. Glycine + Tetrahydrofolate + NAD+ <=> 5,10-Methylenetetrahydrofolate + Ammonia + CO2 + NADH + H+ (R01221, EC 1.4.1.27). Catalysed by glycine cleavage system P protein (glycine dehydrogenase): 18788414; dihydrolipoyl dehydrogenase: 18793393, 18789271; glycine cleavage system T protein (aminomethyltransferase): 18779746; glycine cleavage system H protein: 18777607, 18781505.

## Glyoxylate cycle (module M00012, complete in this genome)
1) Acetyl-CoA + Oxaloacetate <=> Citrate. Citrate + CoA <=> Acetyl-CoA + H2O + Oxaloacetate (R00351, EC 2.3.3.1). Catalysed by citrate synthase: 18782404, 18787309.
2) Citrate <=> cis-Aconitate. Citrate <=> cis-Aconitate + H2O (R01325, EC 4.2.1.3). Catalysed by aconitate hydratase: 18770920, 18781917.
3) cis-Aconitate <=> Isocitrate. Isocitrate <=> cis-Aconitate + H2O (R01900, EC 4.2.1.3). Catalysed by aconitate hydratase: 18770920, 18781917.
4) Isocitrate => Glyoxylate. Isocitrate <=> Succinate + Glyoxylate (R00479, EC 4.1.3.1). Catalysed by isocitrate/methylisocitrate lyase: 18784380.
5) Acetyl-CoA + Glyoxylate <=> (S)-Malate. (S)-Malate + CoA <=> Acetyl-CoA + H2O + Glyoxylate (R00472, EC 2.3.3.9). Catalysed by malate synthase: 18777105.
6) (S)-Malate <=> Oxaloacetate. (S)-Malate + NAD+ <=> Oxaloacetate + NADH + H+ (R00342, EC 1.1.1.37). Catalysed by malate dehydrogenase: 18779761, 18788358; malate dehydrogenase: 18768488, 18780643, 18777783, 18773149, 18780671.

## Further reactions
* Acetyl-CoA => Acetoacetyl-CoA. 2 Acetyl-CoA <=> CoA + Acetoacetyl-CoA (R00238, EC 2.3.1.9). Catalysed by acetyl-CoA C-acetyltransferase: 18781883, 18780173.
* Formate <=> CO2. Formate + NAD+ <=> H+ + CO2 + NADH (R00519, EC 1.17.1.9). Catalysed by formate dehydrogenase: 18781826.
* Oxalate => Oxalyl-CoA. ATP + Oxalate + CoA <=> AMP + Diphosphate + Oxalyl-CoA (R01558, EC 6.2.1.8). Catalysed by oxalate---CoA ligase: 18775685.
* Glycolate <=> Glyoxylate. Glycolate + NADP+ <=> Glyoxylate + NADPH + H+ (R00465, EC 1.1.1.79). Catalysed by glyoxylate/hydroxypyruvate reductase: 18785893, 109947468, 18787292, 18787444, 18786725; glyoxylate/succinic semialdehyde reductase: 18769728, 18782190.
* Glycolate <=> Glyoxylate. Glycolate + NAD+ <=> Glyoxylate + NADH + H+ (R00717, EC 1.1.1.29). Catalysed by glycerate dehydrogenase: 18766854, 18770318.
* L-Glutamate => L-Glutamine. ATP + L-Glutamate + Ammonia <=> ADP + Orthophosphate + L-Glutamine (R00253, EC 6.3.1.2). Catalysed by glutamine synthetase: 18782751, 18776656, 18790849, 18789212.
* L-Glutamine + 2-Oxoglutarate => L-Glutamate. 2 L-Glutamate + 2 Oxidized ferredoxin <=> L-Glutamine + 2-Oxoglutarate + 2 Reduced ferredoxin + 2 H+ (R00021, EC 1.4.7.1). Catalysed by glutamate synthase (ferredoxin): 18770391.
* Acetate => Acetyl-CoA. ATP + Acetate + CoA <=> AMP + Diphosphate + Acetyl-CoA (R00235, EC 6.2.1.1). Catalysed by acetyl-CoA synthetase: 18783739; acetate/butyrate---CoA ligase: 18789170.
* N-Formylderivatives => Formate. Formamide + H2O <=> Formate + Ammonia (R00524, EC 3.5.1.49). Catalysed by formamidase: 18772580.
* N-Formylderivatives => Formate. 10-Formyltetrahydrofolate + H2O <=> Formate + Tetrahydrofolate (R00944, EC 3.5.1.10). Catalysed by formyltetrahydrofolate deformylase: 18776016.

## Compounds on the reference map, across all species
Oxygen; CO2; Ammonia; Pyruvate; Acetyl-CoA; L-Glutamate; 2-Oxoglutarate; Hydrogen peroxide; Acetate; Oxaloacetate; Glycine; Succinate; Glyoxylate; Formate; L-Glutamine; L-Serine; Succinyl-CoA; Propanoyl-CoA; Glycerone phosphate; Butanoyl-CoA; (S)-Malate; Citrate; Glycolate; Hydroxypyruvate; 3-Phospho-D-glycerate; Oxalate; D-Glycerate; Glycolaldehyde; Isocitrate; Oxalyl-CoA; Acetoacetyl-CoA; cis-Aconitate; meso-Tartaric acid; 2-Phospho-D-glycerate; (S)-Methylmalonyl-CoA; Formyl-CoA; Crotonoyl-CoA; Pentanoyl-CoA; (R,R)-Tartaric acid; Dihydroxyfumarate; 2-Phosphoglycolate; 4-Hydroxy-2-oxoglutarate; 2-Hydroxy-3-oxopropanoate; D-Ribulose 1,5-bisphosphate; (R)-Methylmalonyl-CoA; Ethylene glycol; Mesaconate; 3-Ethylmalate; 3-Oxalomalate; 3-Propylmalate; Formyl phosphate; 2-Hydroxy-3-oxoadipate; 2-Hydroxy-3-oxosuccinate; trans-2,3-Epoxysuccinate; (R)-3-Hydroxybutanoyl-CoA; L-threo-3-Methylaspartate; L-Malyl-CoA; L-erythro-3-Methylmalyl-CoA; 2-Methylfumaryl-CoA; N-Formylderivatives; (2S)-Ethylmalonyl-CoA; (2S)-Methylsuccinyl-CoA; (2R)-Ethylmalonyl-CoA; D-Ribulose 1-phosphate

## Modules complete in this genome
* Glyoxylate cycle (M00012)
* Glycine cleavage system (M00621)
* Photorespiration (M00532)

## Related pathways
* Glycolysis / Gluconeogenesis; Citrate cycle (TCA cycle); Pentose phosphate pathway; Ascorbate and aldarate metabolism; Fatty acid degradation; Purine metabolism; Alanine, aspartate and glutamate metabolism; Glycine, serine and threonine metabolism; Pyruvate metabolism; Carbon fixation by Calvin cycle; Vitamin B6 metabolism; Nitrogen metabolism
